Na+-translocating Fd:NADH oxidoreductase in Saccharospirillum mangrovi HK-33

Genome GCF_003367315.1 (Gammaproteobacteria); 6 of 6 orthologous groups present.

- RnfA, Na+-translocating ferredoxin:NAD+ oxidoreductase RNF, RnfA subunit (COG4657; EC 7.2.1.2): DW349_RS10395 (WP_108125553.1, 194 aa)
- RnfB, Na+-translocating ferredoxin:NAD+ oxidoreductase RNF, RnfB subunit (COG2878; EC 7.2.1.2): DW349_RS10400 (WP_108125554.1, 186 aa)
- RnfC, Na+-translocating ferredoxin:NAD+ oxidoreductase  RNF, RnfC subunit (COG4656; EC 7.2.1.2): DW349_RS10405 (WP_108125555.1, 593 aa)
- RnfD, Na+-translocating ferredoxin:NAD+ oxidoreductase  RNF, RnfD subunit (COG4658; EC 7.2.1.2): DW349_RS10410 (WP_108125556.1, 343 aa)
- RnfE, Na+-translocating ferredoxin:NAD+ oxidoreductase  RNF, RnfE subunit (COG4660; EC 7.2.1.2): DW349_RS10420 (WP_108125558.1, 235 aa)
- RnfG, Na+-translocating ferredoxin:NAD+ oxidoreductase RNF, RnfG subunit (COG4659; EC 7.2.1.2): DW349_RS10415 (WP_108125557.1, 225 aa)
